Fatty acid biosynthesis in Kordia periserrulae

Class: Lipid metabolism. Proteins placed by automatic annotation (unreviewed entries).

Member: beta-ketoacyl-[acyl-carrier-protein] synthase III (EC 2.3.1.180). Genes: fabH (C8N46_11187, A0A2T6BSF6), fabH (C8N46_106188, A0A2T6BWT9)
  malonyl-[ACP] + acetyl-CoA + H(+) = 3-oxobutanoyl-[ACP] + CO2 + CoA [RHEA:12080]
Member: 3-oxoacyl-[acyl-carrier-protein] reductase (EC 1.1.1.100). Genes: C8N46_104217 (A0A2T6BZS8)
  a (3R)-hydroxyacyl-[ACP] + NADP(+) = a 3-oxoacyl-[ACP] + NADPH + H(+) [RHEA:17397]
Member: beta-ketoacyl-[acyl-carrier-protein] synthase I (EC 2.3.1.41); beta-ketoacyl-[acyl-carrier-protein] synthase II (EC 2.3.1.179). Genes: C8N46_106241 (A0A2T6BWY7)
  a fatty acyl-[ACP] + malonyl-[ACP] + H(+) = a 3-oxoacyl-[ACP] + holo-[ACP] + CO2 [RHEA:22836]
  (9Z)-hexadecenoyl-[ACP] + malonyl-[ACP] + H(+) = 3-oxo-(11Z)-octadecenoyl-[ACP] + holo-[ACP] + CO2 [RHEA:55040]
Other members. Genes: C8N46_106189 (A0A2T6BWV6), acpP (C8N46_106240, A0A2T6BWZ1)
